Type II secretion/Type IV pili in Peptostreptococcus CBA3647

Genome GCF_027125355.1 (Clostridia); 5 of 27 orthologous groups present.

- FimT, Type IV pilus assembly protein FimT or FimU (COG4970): O0R46_RS04095 (WP_269312312.1, 159 aa)
- GspE, Type II secretion system/type IV pilus assembly ATPase GspE/PulE/PilB (COG2804): O0R46_RS01955 (WP_269311930.1, 295 aa)
- GspF, Type II secretion system/type IV pilus membrane platform protein GspF/PulF/PilC (COG1459): O0R46_RS01960 (WP_269311931.1, 348 aa)
- GspO, Type II secretion system/type IV prepilin peptidase GspO/PulO/PilD (COG1989): O0R46_RS00940 (WP_269311736.1, 151 aa)
- PilT, Type IV pilus retraction ATPase PilT/PilU (COG2805): O0R46_RS00935 (WP_269311735.1, 359 aa)
Not found in this genome: EpsS (COG6003), GspC (COG3031), GspD (COG1450), GspL (COG4972), GspM (COG3166), GspN (COG6001), GspO (COG2165), GspS (COG6002), ComE (COG4796), PulJ (COG4795), PilO (COG3167), FimV (COG3170), PilA (COG4969), PilE (COG4968), PilF (COG3063), PilJ (COG6004), PilV (COG4967), PilW (COG4966), PilX (COG4726), PilY1 (COG3419), PilX2 (COG6006), PilY2 (COG6005)
